AMP biosynthesis via de novo pathway in Aspergillus piperis CBS 112811

Class: Purine metabolism. Proteins placed by automatic annotation (unreviewed entries).

Sub-pathway: AMP from IMP
Step 1 of 2: adenylosuccinate synthase (EC 6.3.4.4). Genes: BO85DRAFT_454058 (A0A8G1QRL0)
  IMP + L-aspartate + GTP = N(6)-(1,2-dicarboxyethyl)-AMP + GDP + phosphate + 2 H(+) [RHEA:15753]
Step 2 of 2: adenylosuccinate lyase (EC 4.3.2.2). Genes: BO85DRAFT_518623 (A0A8G1R5W5)
  (2S)-2-[5-amino-1-(5-phospho-beta-D-ribosyl)imidazole-4-carboxamido]succinate = 5-amino-1-(5-phospho-beta-D-ribosyl)imidazole-4-carboxamide + fumarate [RHEA:23920]
  N(6)-(1,2-dicarboxyethyl)-AMP = fumarate + AMP [RHEA:16853]
